Path2Models BMID000000140327: Glycosaminoglycan biosynthesis - chondroitin sulfate / dermatan sulfate
Organism: Acyrthosiphon pisum
6 reactions and 6 genes.
The model assigns no subsystems; reactions are grouped by the KEGG pathway of their KEGG reaction, so a group may be only a fragment of its pathway. Arrows are two-way because the pipeline did not curate directions.

- UDP + 3-beta-D-Glucuronosyl-3-beta-D-galactosyl-4-beta-D-galactosyl-O-beta-D-xylosylprotein <=> 3-beta-D-Galactosyl-4-beta-D-galactosyl-O-beta-D-xylosylprotein + UDP-alpha-D-glucuronate(3-) in the intracellular. UDPglucuronate:3-beta-D-galactosyl-4-beta-D-galactosyl-O-beta-D-xylosylprotein D-glucuronosyltransferase (EC 2.4.1.135), encoded by GlcAT-I.
- UDP + 3-beta-D-Galactosyl-4-beta-D-galactosyl-O-beta-D-xylosylprotein <=> UDP-alpha-D-galactose + MNXM9277 in the intracellular. MNXR59969_i (EC 2.4.1.134), encoded by LOC100168819 or LOC100574538.
- UDP + MNXM9277 <=> UDP-alpha-D-galactose + D-Xylosylprotein in the intracellular. MNXR59968_i (EC 2.4.1.133), encoded by beta4GalT7.
- H(+) + UDP + D-Xylosylprotein <=> UDP-alpha-D-xylose + Protein serine in the intracellular. MNXR59967_i (EC 2.4.2.26), encoded by oxt.
- UDP + MNXM9256 <=> UDP-alpha-D-glucuronate(3-) + MNXM9285 in the intracellular. MNXR59972_i (EC 2.4.1.226), encoded by Chpf.
- UDP + MNXM9291 <=> UDP-N-acetyl-alpha-D-galactosamine + MNXM9256 in the intracellular. MNXR59973_i (EC 2.4.1.175), encoded by Chpf.